Cupriavidus metallidurans ZM02
==============================

Carbohydrate-active enzymes of this genome, by CAZy family (locus or protein name [GenBank protein]).
Taxonomy ID: 119219
Lineage: cellular organisms; Bacteria; Pseudomonadati; Pseudomonadota; Betaproteobacteria; Burkholderiales; Burkholderiaceae; Cupriavidus
Glycoside Hydrolases (GH) in 26 proteins; GlycosylTransferases (GT) in 49 proteins; Carbohydrate Esterases (CE) in 3 proteins; Carbohydrate-Binding Modules (CBM) in 6 proteins

GH2 (1): LAI70_03840 [UBM09033.1]
GH3 (2): LAI70_06585 (BglX) [UBM09444.1]; LAI70_22290 (NagZ) [UBM10003.1]
GH8 (1): LAI70_21985 (BcsZ) [UBM09949.1]
GH15 (1): LAI70_13490 [UBM11370.1]
GH19 (1): LAI70_14810 [UBM11615.1]
GH23 (7): LAI70_10045 [UBM08029.1]; LAI70_23610 [UBM10256.1]; LAI70_22830 [UBM12630.1]; LAI70_12630 [UBM11204.1]; LAI70_25205 [UBM10553.1]; LAI70_11655 [UBM11026.1]; LAI70_13385 [UBM11349.1]
GH23+CBM50+CBM50 (1): LAI70_21755 [UBM09907.1]
GH55 (1): LAI70_05640 [UBM09374.1]
GH73 (1): LAI70_02675 (FlgJ) [UBM08820.1]
GH102 (1): LAI70_25575 [UBM10615.1]
GH103 (1): LAI70_15640 (MltB) [UBM11766.1]
GH114 (1): LAI70_25830 [UBM10661.1]
GH166+CE21 (1): LAI70_07290 [UBM07533.1]
GH186 (2): LAI70_10360 [UBM09489.1]; LAI70_06590 [UBM09445.1]
GH193 (1): LAI70_18385 [UBM12275.1]
GH195 (2): LAI70_19215 (fragment) [UBM12434.1]; LAI70_04445 [UBM09147.1]
GHnc (1): LAI70_20000 (MltG) [UBM09588.1]
GT1 (1): LAI70_23130 [UBM10163.1]
GT2 (11): LAI70_08300 [UBM07715.1]; LAI70_08745 [UBM07799.1]; LAI70_07370 [UBM07549.1]; LAI70_10355 (MdoH) [UBM08087.1]; LAI70_04980 [UBM09249.1]; LAI70_22010 (BcsA) [UBM09954.1]; LAI70_23790 [UBM10289.1]; LAI70_19555 [UBM12496.1]; LAI70_15365 [UBM12561.1]; LAI70_14945 [UBM11640.1]; LAI70_15760 [UBM11790.1]
GT4 (12): LAI70_07315 (PelF) [UBM07538.1]; LAI70_03760 [UBM09021.1]; LAI70_23740 [UBM10279.1]; LAI70_23770 [UBM10285.1]; LAI70_03775 [UBM09024.1]; LAI70_04435 [UBM09145.1]; LAI70_03770 [UBM09023.1]; LAI70_23730 [UBM10277.1]; LAI70_04455 [UBM09149.1]; LAI70_23720 [UBM12632.1]; LAI70_15755 [UBM11789.1]; LAI70_16530 [UBM11935.1]
GT9 (3): LAI70_21850 (WaaC) [UBM09924.1]; LAI70_23710 (WaaC) [UBM10274.1]; LAI70_14135 (WaaF) [UBM11488.1]
GT19 (1): LAI70_18700 (LpxB) [UBM12335.1]
GT20 (1): LAI70_13495 (OtsA) [UBM11371.1]
GT21 (1): LAI70_26685 (HpnI) [UBM10812.1]
GT28 (1): LAI70_25355 (MurG) [UBM10581.1]
GT30 (1): LAI70_23705 (WaaA) [UBM10273.1]
GT41 (1): LAI70_01390 [UBM08577.1]
GT51 (7): LAI70_06570 [UBM07399.1]; LAI70_10760 [UBM08162.1]; LAI70_21560 [UBM09870.1]; LAI70_24990 (MtgA) [UBM12646.1]; LAI70_27310 (PbpC) [UBM10931.1]; LAI70_26080 [UBM10707.1]; LAI70_14470 [UBM11553.1]
GT83 (2): LAI70_10720 [UBM08154.1]; LAI70_08760 [UBM07802.1]
GT104 (1): LAI70_22280 (EarP) [UBM10001.1]
GT107 (1): LAI70_04460 [UBM09150.1]
GT119 (2): LAI70_25360 (FtsW) [UBM10582.1]; LAI70_11995 (RodA) [UBM11086.1]
GT121 (2): LAI70_23695 [UBM10271.1]; LAI70_14090 [UBM11480.1]
GT122 (1): LAI70_15370 [UBM11717.1]
CE4 (1): LAI70_16420 (PuuE) [UBM11913.1]
CE11 (1): LAI70_25320 (LpxC) [UBM10574.1]
CBM50 (5): LAI70_07330 [UBM07541.1]; LAI70_21345 [UBM09835.1]; LAI70_17195 [UBM12061.1]; LAI70_16590 (LysM) [UBM11947.1]; LAI70_27495 [UBM10967.1]